One subsystem of EMBL GEMs Mycoplasma canis PG 14, a genome-scale metabolic model of Mycoplasma canis PG 14: 38 reactions and 15 genes.
The model file names no subsystems; reactions are grouped by the subsystem or pathway that their identifiers have in BiGG, VMH, KEGG or MetaCyc, so a group may be only a fragment of its pathway.

- N-acetylmuramate 6-phosphate + H2O => N-Acetyl-D-glucosamine 6-phosphate + D-Lactate in the cytosol. N-acetylmuramate 6-phosphate hydrolase (EC 4.2.1.126), encoded by WP_004794693.1.
- N-Acetyl-D-glucosamine 6-phosphate + H2O => Acetate + D-Glucosamine 6-phosphate in the cytosol. N-acetylglucosamine-6-phosphate deacetylase (EC 3.5.1.25), encoded by WP_004794691.1.
- D-Glucosamine 6-phosphate + H2O => D-Fructose 6-phosphate + Ammonium in the cytosol. Glucosamine-6-phosphate deaminase (EC 3.5.99.6), encoded by WP_004794689.1.
- D-Fructose 6-phosphate + H2O => D-Fructose + Phosphate in the cytosol. D-fructose 6-phosphate phosphatase, encoded by WP_004794413.1.
- ATP + D-Fructose => ADP + D-Fructose 6-phosphate + H+ in the cytosol. Hexokinase (D-fructose:ATP) (EC 2.7.1.4), no gene assigned.
- Adenosine + H2O => Adenine + D-Ribose in the cytosol. Adenosine hydrolase (EC 3.2.2.8), no gene assigned.
- ATP + D-Ribose => ADP + H+ + Alpha-D-Ribose 5-phosphate in the cytosol. Ribokinase (EC 2.7.1.15), no gene assigned.
- Alpha-D-Ribose 1-phosphate <=> Alpha-D-Ribose 5-phosphate in the cytosol. Phosphopentomutase (EC 5.4.2, 5.4.2.2, 5.4.2.7), encoded by WP_004794513.1.
- H2O + Alpha-D-Ribose 5-phosphate => Phosphate + D-Ribose in the cytosol. Ribose 5-phosphate phosphatase, encoded by WP_004794413.1.
- ATP + D-Fructose 1-phosphate => ADP + D-Fructose 1,6-bisphosphate + H+ in the cytosol. Fructose-1-phosphate kinase (EC 2.7.1.56), encoded by WP_004794343.1.
- Galactitol 1-phosphate + NAD+ <=> H+ + NADH + D-Tagatose 6-phosphate in the cytosol. Galactitol-1-phosphate dehydrogenase (EC 1.1.1.251, 1.1.1.), no gene assigned.
- ATP + D-Tagatose 6-phosphate => ADP + H+ + D-Tagatose 1,6-biphosphate in the cytosol. Phosphofructokinase (EC 2.7.1.56), encoded by WP_004794251.1.
- D-Tagatose 1,6-biphosphate <=> Dihydroxyacetone phosphate + Glyceraldehyde 3-phosphate in the cytosol. Tagatose-bisphosphate aldolase (EC 4.1.2.40), no gene assigned.
- Glycerol 3-phosphate + NADP+ <=> Dihydroxyacetone phosphate + H+ + NADPH in the cytosol. Glycerol-3-phosphate dehydrogenase (NADP) (EC 1.1.1.94), encoded by WP_004795403.1.
- 2-Demethylmenaquinone 8 + Glycolate => 2-Demethylmenaquinol 8 + Glyoxylate in the cytosol. Glycolate oxidase, no gene assigned.
- Hydroxypyruvate <=> 2-Hydroxy-3-oxopropanoate in the cytosol. Hydroxypyruvate isomerase (EC 5.3.1.22), no gene assigned.
- 2-Hydroxy-3-oxopropanoate + H+ + NADH <=> (R)-Glycerate + NAD+ in the cytosol. Tartronate semialdehyde reductase (EC 1.1.1.60), no gene assigned.
- H+ + Hydroxypyruvate + NADH => (R)-Glycerate + NAD+ in the cytosol. Hydroxypyruvate reductase (NADH) (EC 1.1.1.81), encoded by WP_004794806.1.
- H2O + Maltoheptaose => D-Glucose + Maltohexaose in the cytosol. Maltodextrin glucosidase (maltoheptaose) (EC 3.2.1.20), encoded by WP_004794309.1.
- H2O + Maltohexaose => D-Glucose + Maltopentaose in the cytosol. Maltodextrin glucosidase (maltohexaose) (EC 3.2.1.20), encoded by WP_004794309.1.
- H2O + Maltopentaose => D-Glucose + Maltotetraose in the cytosol. Maltodextrin glucosidase (maltopentaose) (EC 3.2.1.74), encoded by WP_004794309.1.
- H2O + Maltotetraose => D-Glucose + Maltotriose in the cytosol. Maltodextrin glucosidase (maltotetraose), encoded by WP_004794309.1.
- H2O + Maltotriose => D-Glucose + Maltose in the cytosol. Maltodextrin glucosidase (maltotriose) (EC 3.2.1.20), encoded by WP_004794309.1.
- Trehalose <=> Maltose in the cytosol. Maltose trehalose isomerase (EC 5.4.99.16), encoded by WP_004794332.1.
- D-Glucose 1-phosphate <=> D-Glucose 6-phosphate in the cytosol. Phosphoglucomutase (EC 5.4.2.5), encoded by WP_004794763.1.
- D-Glucose 6-phosphate + UDPglucose => H+ + Alpha,alpha'-Trehalose 6-phosphate + UDP in the cytosol. Alpha,alpha-trehalose-phosphate synthase (UDP-forming) (EC 2.4.1.15), no gene assigned.
- H2O + Alpha,alpha'-Trehalose 6-phosphate => D-Glucose 6-phosphate + D-Glucose in the cytosol. Trehalose-6-phosphate hydrolase (EC 3.2.1.93), encoded by WP_004794309.1.
- 6 H2O + Myo-Inositol hexakisphosphate => Myo-Inositol + 6 Phosphate in the periplasm. Phytase (periplasm), no gene assigned.
- 2-Deoxy-D-ribose 1-phosphate <=> 2-Deoxy-D-ribose 5-phosphate in the cytosol. Phosphopentomutase 2 (deoxyribose) (EC 5.4.2.7), encoded by WP_004794513.1.
- 2-Deoxy-D-ribose 5-phosphate => Acetaldehyde + Glyceraldehyde 3-phosphate in the cytosol. Deoxyribose-phosphate aldolase (EC 4.1.2.4), encoded by WP_004794619.1.
- H2O + Sucrose => D-Fructose + D-Glucose in the cytosol. Sucrose hydrolyzing enzyme (EC 3.2.1.48), encoded by WP_004794309.1.
- ATP + CoA + Propionate (n-C3:0) => ADP + Phosphate + Propanoyl-CoA in the cytosol. Acetate-CoA ligase (ADP-forming) (EC 6.2.1.13), no gene assigned.
- Phosphate + Propanoyl-CoA => CoA + Propanoyl phosphate in the cytosol. Phosphate acetyltransferase (EC 2.3.1.8), no gene assigned.
- ADP + Propanoyl phosphate <=> ATP + Propionate (n-C3:0) in the cytosol. Propionate kinase (EC 2.7.2.15), encoded by WP_004794461.1.
- Glycerol 3-phosphate + H2O => Glycerol + Phosphate in the cytosol. Glycerol-3-phosphatase (EC 3.1.3.21), encoded by WP_004794413.1.
- ATP + Glycerol => ADP + Glycerol 3-phosphate + H+ in the cytosol. Glycerol kinase (EC 2.7.1.30), encoded by WP_004794209.1.
- ATP + D-Mannose => ADP + H+ + D-Mannose 6-phosphate in the cytosol. Hexokinase (D-mannose:ATP) (EC 2.7.1.7), no gene assigned.
- H2O + D-Mannose 6-phosphate => D-Mannose + Phosphate in the cytosol. Mannose 6-phosphate phosphatase, encoded by WP_004794413.1.

Genes: WP_004794693.1, WP_004794691.1, WP_004794619.1, WP_004794413.1, WP_004794343.1, WP_004795403.1, WP_004794689.1, WP_004794209.1, WP_004794806.1, WP_004794309.1, WP_004794332.1, WP_004794251.1, WP_004794763.1, WP_004794461.1, WP_004794513.1

Subsystem: Alternate Carbon Metabolism